Organism: Secale cereale
Source: MapMan bin assignment (PLAZA 5.0)

Genes assigned to this bin (3):
- GWHGASIY024563
- GWHGASIY013950
- GWHGASIY038942

MapMan bin: Coenzyme metabolism > lipoic acid biosynthesis > lipoyltransferase
Identifier: 7.15.2
Parent bin: Coenzyme metabolism > lipoic acid biosynthesis
